One subsystem of EMBL GEMs Mycetocola miduiensis CGMCC 1 11101, a genome-scale metabolic model of Mycetocola miduiensis CGMCC 1 11101: 3 reactions and 4 genes.
The model file names no subsystems; reactions are grouped by the subsystem or pathway that their identifiers have in BiGG, VMH, KEGG or MetaCyc, so a group may be only a fragment of its pathway.

reaction | equation | compartment | EC | gene rule | PMID
Glycolate oxidase | Glycolate + O2 → Glyoxylate + Hydrogen peroxide | cytosol | 1.1.3.15 | WP_090710119.1 or WP_090712461.1 | -
Glyoxylate oxidase | Glyoxylate + H2O + NAD+ → 2 H+ + NADH + Oxalate | cytosol | - | WP_090710957.1 | -
Glycine oxidase | Glycine + H2O + O2 → Glyoxylate + Hydrogen peroxide + Ammonium | cytosol | 1.4.3.19, 1.4.3.3 | WP_090711328.1 | -

Subsystem: Glyoxylate and dicarboxylate metabolism